Organism: Rattus norvegicus (translated from human by orthology)

Regulation collected from pathway and interaction resources:
A0A0G2JSI8 regulates transcription of [this gene product] [HTRIdb; PMID 20610535]
Transcription factors without a cited paper, each regulates transcription of [this gene product]: Myc [ENCODE-proximal, HOCOMOCO, JASPAR, RegNetwork, TRED, DoRothEA confidence C]
Binding partners, no direction known: [this gene product] [HINT, Lit-BM-17; PMID 21675959, 34326328, 34373645, 36949045]; Cdc73 [HuRI, IntAct; PMID 21900206, 32296183]; Hsf2 [HINT, HPRD, HuRI, IntAct; PMID 33961781, 9651507, 32296183]; L3mbtl3 [HINT, HuRI; PMID 33961781]; Rnf135 [HINT, HuRI, IntAct; PMID 33961781, 32296183]; Setdb1 [HINT, HuRI; PMID 33961781]

Target: A6JK16
Identifier: A6JK16